A KEGG organism pathway
Organism: Staphylococcus halotolerans (Prokaryotes > Bacteria > Bacilli > Staphylococcus)
Genes are placed on KEGG's reference pathway by orthology. The organism may not use every step.
Only part of this genome's gene assignments is listed here.

Reactions:
- L-Tyrosine => L-Tyrosyl-tRNA(Tyr). ATP + L-Tyrosine + tRNA(Tyr) <=> AMP + Diphosphate + L-Tyrosyl-tRNA(Tyr) (R02918, EC 6.1.1.1). Catalysed by tyrosyl-tRNA synthetase: tyrS (AAB980_001125).
- L-Arginine => L-Arginyl-tRNA(Arg). ATP + L-Arginine + tRNA(Arg) <=> AMP + Diphosphate + L-Arginyl-tRNA(Arg) (R03646, EC 6.1.1.19). Catalysed by arginyl-tRNA synthetase: argS (AAB980_006770).
- L-Asparagine => L-Asparaginyl-tRNA(Asn). ATP + L-Asparagine + tRNA(Asn) <=> AMP + Diphosphate + L-Asparaginyl-tRNA(Asn) (R03648, EC 6.1.1.22). Catalysed by asparaginyl-tRNA synthetase: asnS (AAB980_002435).
- L-Asparaginyl-tRNA(Asn) => L-Aspartyl-tRNA(Asn). L-Asparaginyl-tRNA(Asn) + L-Glutamate + Orthophosphate + ADP <=> L-Aspartyl-tRNA(Asn) + L-Glutamine + ATP + H2O (R04212, EC 6.3.5.6). Catalysed by aspartyl-tRNA(Asn)/glutamyl-tRNA(Gln) amidotransferase subunit B: gatB (AAB980_014445); aspartyl-tRNA(Asn)/glutamyl-tRNA(Gln) amidotransferase subunit C: gatC (AAB980_014435).
- L-Glutamate => L-Glutamyl-tRNA(Gln). ATP + L-Glutamate + tRNA(Gln) <=> AMP + Diphosphate + L-Glutamyl-tRNA(Gln) (R03651, EC 6.1.1.24). Catalysed by nondiscriminating glutamyl-tRNA synthetase: gltX (AAB980_007495).
- Glutaminyl-tRNA => L-Glutamyl-tRNA(Gln). Glutaminyl-tRNA + L-Glutamate + Orthophosphate + ADP <=> L-Glutamyl-tRNA(Gln) + L-Glutamine + ATP + H2O (R03905, EC 6.3.5.7). Catalysed by aspartyl-tRNA(Asn)/glutamyl-tRNA(Gln) amidotransferase subunit B: gatB; aspartyl-tRNA(Asn)/glutamyl-tRNA(Gln) amidotransferase subunit C: gatC.
- Glycine => Glycyl-tRNA(Gly). ATP + Glycine + tRNA(Gly) <=> AMP + Diphosphate + Glycyl-tRNA(Gly) (R03654, EC 6.1.1.14). Catalysed by glycyl-tRNA synthetase: AAB980_001915.
- L-Leucine => L-Leucyl-tRNA. ATP + L-Leucine + tRNA(Leu) <=> AMP + Diphosphate + L-Leucyl-tRNA (R03657, EC 6.1.1.4). Catalysed by leucyl-tRNA synthetase: leuS (AAB980_000990).
- L-Lysine => L-Lysyl-tRNA. ATP + L-Lysine + tRNA(Lys) <=> AMP + Diphosphate + L-Lysyl-tRNA (R03658, EC 6.1.1.6). Catalysed by lysyl-tRNA synthetase, class II: lysS (AAB980_007630).
- L-Serine => L-Seryl-tRNA(Ser). ATP + L-Serine + tRNA(Ser) <=> AMP + Diphosphate + L-Seryl-tRNA(Ser) (R03662, EC 6.1.1.11). Catalysed by seryl-tRNA synthetase: serS (AAB980_009235).
- L-Tryptophan => L-Tryptophanyl-tRNA(Trp). ATP + L-Tryptophan + tRNA(Trp) <=> AMP + Diphosphate + L-Tryptophanyl-tRNA(Trp) (R03664, EC 6.1.1.2). Catalysed by tryptophanyl-tRNA synthetase: trpS (AAB980_004730).
- L-Aspartate => L-Aspartyl-tRNA(Asp). tRNA(Asp) + L-Aspartate + ATP <=> L-Aspartyl-tRNA(Asp) + Diphosphate + AMP (R05577, EC 6.1.1.12). Catalysed by aspartyl-tRNA synthetase: aspS (AAB980_001610).
- L-Glutamate => L-Glutamyl-tRNA(Glu). tRNA(Glu) + L-Glutamate + ATP <=> L-Glutamyl-tRNA(Glu) + Diphosphate + AMP (R05578, EC 6.1.1.24). Catalysed by nondiscriminating glutamyl-tRNA synthetase: gltX.
- L-Serine => L-Seryl-tRNA(Sec). ATP + L-Serine + tRNA(Sec) <=> AMP + Diphosphate + L-Seryl-tRNA(Sec) (R08218, EC 6.1.1.11). Catalysed by seryl-tRNA synthetase: serS.

Other genes on the map:
- AAB980_000295: tRNA-Trp [K14235]

Name of this pathway: Aminoacyl-tRNA biosynthesis - Staphylococcus halotolerans
KEGG pathway stam00970
Class: Genetic Information Processing > Translation
